# Histidine metabolism - Sellimonas catena
KEGG pathway scaz00340
Organism: Sellimonas catena (Prokaryotes > Bacteria > Clostridia > Sellimonas)
Genes are placed on KEGG's reference pathway by orthology. The organism may not use every step.
Only part of this genome's gene assignments is listed here.
Class: Metabolism > Amino acid metabolism

Histidine biosynthesis, PRPP => histidine (module M00026, partly present)
1. 5-Phospho-alpha-D-ribose 1-diphosphate <=> 1-(5-Phospho-D-ribosyl)-ATP. 1-(5-Phospho-D-ribosyl)-ATP + Diphosphate <=> ATP + 5-Phospho-alpha-D-ribose 1-diphosphate (R01071, EC 2.4.2.17). Catalysed by ATP phosphoribosyltransferase: hisG (ACI3DN_13815); ATP phosphoribosyltransferase regulatory subunit: hisZ (ACI3DN_13820).
2. 1-(5-Phospho-D-ribosyl)-ATP => Phosphoribosyl-AMP. Reaction R04035.
3. Phosphoribosyl-AMP => 5-(5-Phospho-D-ribosylaminoformimino)-1-(5-phosphoribosyl)-imidazole-4-carboxamide. Reaction R04037.
4. 5-(5-Phospho-D-ribosylaminoformimino)-1-(5-phosphoribosyl)-imidazole-4-carboxamide <=> N-(5'-Phospho-D-1'-ribulosylformimino)-5-amino-1-(5''-phospho-D-ribosyl)-4-imidazolecarboxamide (R04640, EC 5.3.1.16). Catalysed by phosphoribosylformimino-5-aminoimidazole carboxamide ribotide isomerase: hisA (ACI3DN_18825).
5. N-(5'-Phospho-D-1'-ribulosylformimino)-5-amino-1-(5''-phospho-D-ribosyl)-4-imidazolecarboxamide => D-erythro-1-(Imidazol-4-yl)glycerol 3-phosphate. N-(5'-Phospho-D-1'-ribulosylformimino)-5-amino-1-(5''-phospho-D-ribosyl)-4-imidazolecarboxamide + L-Glutamine <=> D-erythro-1-(Imidazol-4-yl)glycerol 3-phosphate + 1-(5'-Phosphoribosyl)-5-amino-4-imidazolecarboxamide + L-Glutamate (R04558, EC 4.3.2.10). Catalysed by imidazole glycerol-phosphate synthase subunit HisF: hisF (ACI3DN_00235), hisIE (ACI3DN_13800); imidazole glycerol-phosphate synthase subunit HisH: hisH (ACI3DN_00240).
6. D-erythro-1-(Imidazol-4-yl)glycerol 3-phosphate => 3-(Imidazol-4-yl)-2-oxopropyl phosphate. D-erythro-1-(Imidazol-4-yl)glycerol 3-phosphate <=> 3-(Imidazol-4-yl)-2-oxopropyl phosphate + H2O (R03457, EC 4.2.1.19). Catalysed by imidazoleglycerol-phosphate dehydratase: hisB (ACI3DN_13805).
7. 3-(Imidazol-4-yl)-2-oxopropyl phosphate <=> L-Histidinol phosphate. L-Histidinol phosphate + 2-Oxoglutarate <=> 3-(Imidazol-4-yl)-2-oxopropyl phosphate + L-Glutamate (R03243, EC 2.6.1.9). Catalysed by histidinol-phosphate aminotransferase: hisC (ACI3DN_12345).
8. L-Histidinol phosphate => L-Histidinol. Reaction R03013.
9. L-Histidinol => L-Histidinal. L-Histidinol + NAD+ <=> L-Histidinal + NADH + H+ (R03012, EC 1.1.1.23). Catalysed by histidinol dehydrogenase: hisD (ACI3DN_13810).
10. L-Histidinal => L-Histidine. L-Histidinal + H2O + NAD+ <=> L-Histidine + NADH + H+ (R01163, EC 1.1.1.23). Catalysed by histidinol dehydrogenase: hisD.

Further reactions
- Imidazole-4-acetaldehyde => Imidazole-4-acetate. Imidazole-4-acetaldehyde + NAD+ + H2O <=> Imidazole-4-acetate + NADH + H+ (R04065, EC 1.2.1.3). Catalysed by aldehyde dehydrogenase (NAD+): ACI3DN_11580.
